One subsystem of 7962 (GEMsforTrophicLevels), a genome-scale metabolic model of Cyprinus carpio: 12 reactions and 6 genes.

1. Medium-Chain Acyl Coenzyme A Dehydrogenase, EC 1.3.8.7, 1.3.8.8
   4(R),8-dimethyl-nonanoyl-CoA + FAD => 4(R),8-dimethyl-trans-2-nonenoyl-CoA + FADH2  (mitochondria)
   Genes: ENSCCRG00000005884
   Evidence: PMID 10407780, 9819701, 9469587

2. HMR_3523, EC 4.2.1.17
   4(R),8-dimethyl-trans-2-nonenoyl-CoA + H2O => 3(S)-hydroxy-4(R),8-dimethyl-nonanoyl-CoA  (mitochondria)
   Genes: ENSCCRG00000010839 or ENSCCRG00000018116
   Evidence: PMID 10407780, 9819701, 9469587

3. HMR_3524, EC 1.1.1.35, 1.1.1.211
   3(S)-hydroxy-4(R),8-dimethyl-nonanoyl-CoA + NAD+ => 3-oxo-4(R),8-dimethyl-nonanoyl-CoA + H+ + NADH  (mitochondria)
   Genes: (ENSCCRG00000010839 or ENSCCRG00000018116) and ENSCCRG00000008953
   Evidence: PMID 10407780, 9819701, 9469587

4. HMR_3525, EC 2.3.1.16, 1.1.1.211
   3-oxo-4(R),8-dimethyl-nonanoyl-CoA + CoA => 2(R),6-dimethyl-heptanoyl-CoA + acetyl-CoA  (mitochondria)
   Genes: (ENSCCRG00000010839 or ENSCCRG00000018116) and (ENSCCRG00000010774 or ENSCCRG00000010860)
   Evidence: PMID 10407780, 9819701, 9469587

5. HMR_3527, EC 1.3.8.7, 1.3.8.8
   2(S),6-dimethyl-heptanoyl-CoA + FAD => 2,6-dimethyl-trans-2-heptenoyl-CoA + FADH2  (mitochondria)
   Genes: ENSCCRG00000005884
   Evidence: PMID 10407780, 9819701, 9469587

6. HMR_3528, EC 4.2.1.17
   2,6-dimethyl-trans-2-heptenoyl-CoA + H2O => 3(S)-hydroxy-2(S),6-dimethyl-heptanoyl-CoA  (mitochondria)
   Genes: ENSCCRG00000010839 or ENSCCRG00000018116
   Evidence: PMID 9469587, 10407780, 9819701

7. HMR_3529, EC 1.1.1.35, 1.1.1.211
   3(S)-hydroxy-2(S),6-dimethyl-heptanoyl-CoA + NAD+ => 3-oxo-(2S)-methylisocapryloyl-CoA + H+ + NADH  (mitochondria)
   Genes: (ENSCCRG00000010839 or ENSCCRG00000018116) and ENSCCRG00000008953
   Evidence: PMID 10407780, 9819701, 9469587

8. HMR_3530, EC 2.3.1.16, 1.1.1.211
   3-oxo-(2S)-methylisocapryloyl-CoA + CoA => 4-methyl-pentanoyl-CoA + propanoyl-CoA  (mitochondria)
   Genes: (ENSCCRG00000010839 or ENSCCRG00000018116) and (ENSCCRG00000010774 or ENSCCRG00000010860)
   Evidence: PMID 10407780, 9819701, 9469587

9. HMR_3531, EC 1.3.8.7, 1.3.8.8
   4-methyl-pentanoyl-CoA + FAD => 4-methyl-trans-2-pentenoyl-CoA + FADH2  (mitochondria)
   Genes: ENSCCRG00000005884
   Evidence: PMID 9469587, 9819701, 10407780

10. HMR_3532, EC 4.2.1.17
   4-methyl-trans-2-pentenoyl-CoA + H2O => 3(S)-hydroxy-4-methyl-pentanoyl-CoA  (mitochondria)
   Genes: ENSCCRG00000010839 or ENSCCRG00000018116
   Evidence: PMID 10407780, 9819701, 9469587

11. HMR_3533, EC 1.1.1.35, 1.1.1.211
   3(S)-hydroxy-4-methyl-pentanoyl-CoA + NAD+ => 3-oxo-4-methyl-pentanoyl-CoA + H+ + NADH  (mitochondria)
   Genes: (ENSCCRG00000010839 or ENSCCRG00000018116) and ENSCCRG00000008953
   Evidence: PMID 10407780, 9819701, 9469587

12. HMR_3534, EC 2.3.1.16, 1.1.1.211
   3-oxo-4-methyl-pentanoyl-CoA + CoA => acetyl-CoA + isobutyryl-CoA  (mitochondria)
   Genes: (ENSCCRG00000010839 or ENSCCRG00000018116) and (ENSCCRG00000010774 or ENSCCRG00000010860)
   Evidence: PMID 10407780, 9819701, 9469587

Subsystem: Beta oxidation of branched-chain fatty acids (mitochondrial)